# External stimuli response > symbiont > arbuscule branching > RAM1-dependent transcription factor (WRI5)

Organism: Cenchrus purpureus
Source: MapMan bin assignment (PLAZA 5.0)

Genes assigned to this bin (4):
GWHGAORA017407, GWHGAORA038660, GWHGAORA053650, GWHGAORA003703

Identifier: 26.10.2.2
Parent bin: External stimuli response > symbiont > arbuscule branching
